EMBL GEMs Thauera chlorobenzoica 3CB1: Glycerophospholipid metabolism (part 2 of 2)
Organism: Thauera chlorobenzoica 3CB1
181 reactions and 19 genes.
The model file names no subsystems; reactions are grouped by the subsystem or pathway that their identifiers have in BiGG, VMH, KEGG or MetaCyc, so a group may be only a fragment of its pathway.

94. 2-acyl-glycerophospho-ethanolamine acyltransferase (n-C18:1)
   2-Acyl-sn-glycero-3-phosphoethanolamine (n-C18:1) + ATP + Octadecenoate (n-C18:1) → AMP + Phosphatidylethanolamine (dioctadec-11-enoyl, n-C18:1) + Diphosphate  (cytosol)
   Genes: WP_075146684.1 or WP_075147526.1

95. 2-acyl-glycerophospho-glycerol acyltransferase (n-C18:1)
   2-Acyl-sn-glycero-3-phosphoglycerol (n-C18:1) + ATP + Octadecenoate (n-C18:1) → AMP + Phosphatidylglycerol (dioctadec-11-enoyl, n-C18:1) + Diphosphate  (cytosol)
   Genes: WP_075146684.1 or WP_075147526.1

96. Phosphatidylglycerol phosphate phosphatase (periplasm, n-C14:0), EC 3.1.3.27
   H2O + Phosphatidylglycerophosphate (didodecanoyl, n-C12:0) → Phosphatidylglycerol (didodecanoyl, n-C12:0) + Phosphate  (periplasm)
   Genes: WP_075147875.1 or WP_075149163.1

97. Cardiolipin synthase (periplasmic, n-C12:0)
   2 Phosphatidylglycerol (didodecanoyl, n-C12:0) ⇌ Cardiolipin (tetradodecanoyl, n-C12:0) + Glycerol  (periplasm)
   Genes: WP_075147038.1

98. Cardiolipin hydrolase (periplasm, n-C12:0)
   Cardiolipin (tetradodecanoyl, n-C12:0) + H2O → H+ + 1,2-didodecanoyl-sn-glycerol 3-phosphate + Phosphatidylglycerol (didodecanoyl, n-C12:0)  (periplasm)

99. Phospholipase A1 (phosphatidate, n-C12:0) (periplasm), EC 3.1.1.32
   H2O + 1,2-didodecanoyl-sn-glycerol 3-phosphate → 2-dodecanoyl-sn-glycerol 3-phosphate + Dodecanoate (n-C12:0)  (periplasm)
   Genes: WP_075149031.1

100. Phospholipase A2 (phosphatidate, n-C12:0) (periplasm), EC 3.1.1.4
   H2O + 1,2-didodecanoyl-sn-glycerol 3-phosphate → 1-dodecanoyl-sn-glycerol 3-phosphate + Dodecanoate (n-C12:0) + H+  (periplasm)
   Genes: WP_075149031.1

101. Lysophospholipase L1 (2-acylglycerophosphotidate, n-C12:0) (periplasm), EC 3.1.1.5
   1-dodecanoyl-sn-glycerol 3-phosphate + H2O → Dodecanoate (n-C12:0) + Glycerol 3-phosphate + H+  (periplasm)
   Genes: WP_075149730.1

102. Phospholipase A1 (phosphatidylglycerol, n-C12:0) (periplasm)
   H2O + Phosphatidylglycerol (didodecanoyl, n-C12:0) → 2-Acyl-sn-glycero-3-phosphoglycerol (n-C12:0) + Dodecanoate (n-C12:0) + H+  (periplasm)
   Genes: WP_075149031.1

103. Phospholipase A2 (phosphatidylglycerol, n-C12:0) (periplasm)
   H2O + Phosphatidylglycerol (didodecanoyl, n-C12:0) → 1-Acyl-sn-glycero-3-phosphoglycerol (n-C12:0) + Dodecanoate (n-C12:0) + H+  (periplasm)
   Genes: WP_075149031.1

104. Lysophospholipase L1 (2-acylglycerophosphoglycerol, n-C12:0) (periplasm)
   1-Acyl-sn-glycero-3-phosphoglycerol (n-C12:0) + H2O → Dodecanoate (n-C12:0) + Glycerophosphoglycerol + H+  (periplasm)
   Genes: WP_075149730.1

105. Glycerophosphodiester phosphodiesterase (Glycerophosphoglycerol), EC 3.1.4.46
   Glycerophosphoglycerol + H2O → Glycerol + Glycerol 3-phosphate + H+  (periplasm)

106. Cardiolipin synthase (periplasmic, n-C14:0)
   2 Phosphatidylglycerol (ditetradecanoyl, n-C14:0) ⇌ Cardiolipin (tetratetradecanoyl, n-C14:0) + Glycerol  (periplasm)
   Genes: WP_075147038.1

107. Cardiolipin hydrolase (periplasm, n-C14:0)
   Cardiolipin (tetratetradecanoyl, n-C14:0) + H2O → H+ + 1,2-ditetradecanoyl-sn-glycerol 3-phosphate + Phosphatidylglycerol (ditetradecanoyl, n-C14:0)  (periplasm)

108. Phospholipase A1 (phosphatidate, n-C14:0) (periplasm), EC 3.1.1.32
   H2O + 1,2-ditetradecanoyl-sn-glycerol 3-phosphate → 2-tetradecanoyl-sn-glycerol 3-phosphate + Tetradecanoate (n-C14:0)  (periplasm)
   Genes: WP_075149031.1

109. Phospholipase A2 (phosphatidate, n-C14:0) (periplasm), EC 3.1.1.4
   H2O + 1,2-ditetradecanoyl-sn-glycerol 3-phosphate → 1-tetradecanoyl-sn-glycerol 3-phosphate + H+ + Tetradecanoate (n-C14:0)  (periplasm)
   Genes: WP_075149031.1

110. Lysophospholipase L1 (2-acylglycerophosphotidate, n-C14:0) (periplasm), EC 3.1.1.5
   1-tetradecanoyl-sn-glycerol 3-phosphate + H2O → Glycerol 3-phosphate + H+ + Tetradecanoate (n-C14:0)  (periplasm)
   Genes: WP_075149730.1

111. Phospholipase A1 (phosphatidylglycerol, n-C14:0) (periplasm)
   H2O + Phosphatidylglycerol (ditetradecanoyl, n-C14:0) → 2-Acyl-sn-glycero-3-phosphoglycerol (n-C14:0) + H+ + Tetradecanoate (n-C14:0)  (periplasm)
   Genes: WP_075149031.1

112. Phospholipase A2 (phosphatidylglycerol, n-C14:0) (periplasm)
   H2O + Phosphatidylglycerol (ditetradecanoyl, n-C14:0) → 1-Acyl-sn-glycero-3-phosphoglycerol (n-C14:0) + H+ + Tetradecanoate (n-C14:0)  (periplasm)
   Genes: WP_075149031.1

113. Lysophospholipase L1 (2-acylglycerophosphoglycerol, n-C14:0) (periplasm)
   1-Acyl-sn-glycero-3-phosphoglycerol (n-C14:0) + H2O → Glycerophosphoglycerol + H+ + Tetradecanoate (n-C14:0)  (periplasm)
   Genes: WP_075149730.1

114. Cardiolipin synthase (periplasmic, n-C14:1)
   2 Phosphatidylglycerol (ditetradec-7-enoyl, n-C14:1) ⇌ Cardiolipin (tetratetradec-7-enoyl, n-C14:1) + Glycerol  (periplasm)
   Genes: WP_075147038.1

115. Cardiolipin hydrolase (periplasm, n-C14:1)
   Cardiolipin (tetratetradec-7-enoyl, n-C14:1) + H2O → H+ + 1,2-ditetradec-7-enoyl-sn-glycerol 3-phosphate + Phosphatidylglycerol (ditetradec-7-enoyl, n-C14:1)  (periplasm)

116. Phospholipase A1 (phosphatidate, n-C14:1) (periplasm), EC 3.1.1.32
   H2O + 1,2-ditetradec-7-enoyl-sn-glycerol 3-phosphate → 2-tetradec-7-enoyl-sn-glycerol 3-phosphate + Tetradecenoate (n-C14:1)  (periplasm)
   Genes: WP_075149031.1

117. Phospholipase A2 (phosphatidate, n-C14:1) (periplasm), EC 3.1.1.4
   H2O + 1,2-ditetradec-7-enoyl-sn-glycerol 3-phosphate → 1-tetradec-7-enoyl-sn-glycerol 3-phosphate + H+ + Tetradecenoate (n-C14:1)  (periplasm)
   Genes: WP_075149031.1

118. Lysophospholipase L1 (2-acylglycerophosphotidate, n-C14:1) (periplasm), EC 3.1.1.5
   1-tetradec-7-enoyl-sn-glycerol 3-phosphate + H2O → Glycerol 3-phosphate + H+ + Tetradecenoate (n-C14:1)  (periplasm)
   Genes: WP_075149730.1

119. Phospholipase A1 (phosphatidylglycerol, n-C14:1) (periplasm)
   H2O + Phosphatidylglycerol (ditetradec-7-enoyl, n-C14:1) → 2-Acyl-sn-glycero-3-phosphoglycerol (n-C14:1) + H+ + Tetradecenoate (n-C14:1)  (periplasm)
   Genes: WP_075149031.1

120. Phospholipase A2 (phosphatidylglycerol, n-C14:1) (periplasm)
   H2O + Phosphatidylglycerol (ditetradec-7-enoyl, n-C14:1) → 1-Acyl-sn-glycero-3-phosphoglycerol (n-C14:1) + H+ + Tetradecenoate (n-C14:1)  (periplasm)
   Genes: WP_075149031.1

121. Lysophospholipase L1 (2-acylglycerophosphoglycerol, n-C14:1) (periplasm)
   1-Acyl-sn-glycero-3-phosphoglycerol (n-C14:1) + H2O → Glycerophosphoglycerol + H+ + Tetradecenoate (n-C14:1)  (periplasm)
   Genes: WP_075149730.1

122. Cardiolipin synthase (periplasmic, n-C16:0)
   2 Phosphatidylglycerol (dihexadecanoyl, n-C16:0) ⇌ Cardiolipin (tetrahexadecanoyl, n-C16:0) + Glycerol  (periplasm)
   Genes: WP_075147038.1

123. Cardiolipin hydrolase (periplasm, n-C16:0)
   Cardiolipin (tetrahexadecanoyl, n-C16:0) + H2O → H+ + 1,2-dihexadecanoyl-sn-glycerol 3-phosphate + Phosphatidylglycerol (dihexadecanoyl, n-C16:0)  (periplasm)

124. Phospholipase A1 (phosphatidate, n-C16:0) (periplasm), EC 3.1.1.32
   H2O + 1,2-dihexadecanoyl-sn-glycerol 3-phosphate → 2-hexadecanoyl-sn-glycerol 3-phosphate + Hexadecanoate (n-C16:0)  (periplasm)
   Genes: WP_075149031.1

125. Phospholipase A2 (phosphatidate, n-C16:0) (periplasm), EC 3.1.1.4
   H2O + 1,2-dihexadecanoyl-sn-glycerol 3-phosphate → 1-hexadecanoyl-sn-glycerol 3-phosphate + H+ + Hexadecanoate (n-C16:0)  (periplasm)
   Genes: WP_075149031.1

126. Lysophospholipase L1 (2-acylglycerophosphotidate, n-C16:0) (periplasm), EC 3.1.1.5
   1-hexadecanoyl-sn-glycerol 3-phosphate + H2O → Glycerol 3-phosphate + H+ + Hexadecanoate (n-C16:0)  (periplasm)
   Genes: WP_075149730.1

127. Phospholipase A1 (phosphatidylglycerol, n-C16:0) (periplasm)
   H2O + Phosphatidylglycerol (dihexadecanoyl, n-C16:0) → 2-Acyl-sn-glycero-3-phosphoglycerol (n-C16:0) + H+ + Hexadecanoate (n-C16:0)  (periplasm)
   Genes: WP_075149031.1

128. Phospholipase A2 (phosphatidylglycerol, n-C16:0) (periplasm)
   H2O + Phosphatidylglycerol (dihexadecanoyl, n-C16:0) → 1-Acyl-sn-glycero-3-phosphoglycerol (n-C16:0) + H+ + Hexadecanoate (n-C16:0)  (periplasm)
   Genes: WP_075149031.1

129. Lysophospholipase L1 (2-acylglycerophosphoglycerol, n-C16:0) (periplasm)
   1-Acyl-sn-glycero-3-phosphoglycerol (n-C16:0) + H2O → Glycerophosphoglycerol + H+ + Hexadecanoate (n-C16:0)  (periplasm)
   Genes: WP_075149730.1

130. Cardiolipin synthase (periplasmic, n-C16:1)
   2 Phosphatidylglycerol (dihexadec-9-enoyl, n-C16:1) ⇌ Cardiolipin (tetrahexadec-9-enoyl, n-C16:1) + Glycerol  (periplasm)
   Genes: WP_075147038.1

131. Cardiolipin hydrolase (periplasm, n-C16:1)
   Cardiolipin (tetrahexadec-9-enoyl, n-C16:1) + H2O → H+ + 1,2-dihexadec-9-enoyl-sn-glycerol 3-phosphate + Phosphatidylglycerol (dihexadec-9-enoyl, n-C16:1)  (periplasm)

132. Phospholipase A1 (phosphatidate, n-C16:1) (periplasm)
   H2O + 1,2-dihexadec-9-enoyl-sn-glycerol 3-phosphate → 2-hexadec-9-enoyl-sn-glycerol 3-phosphate + Hexadecenoate (n-C16:1)  (periplasm)
   Genes: WP_075149031.1

133. Phospholipase A2 (phosphatidate, n-C16:1) (periplasm)
   H2O + 1,2-dihexadec-9-enoyl-sn-glycerol 3-phosphate → 1-hexadec-9-enoyl-sn-glycerol 3-phosphate + H+ + Hexadecenoate (n-C16:1)  (periplasm)
   Genes: WP_075149031.1

134. Lysophospholipase L1 (2-acylglycerophosphotidate, n-C16:1) (periplasm)
   1-hexadec-9-enoyl-sn-glycerol 3-phosphate + H2O → Glycerol 3-phosphate + H+ + Hexadecenoate (n-C16:1)  (periplasm)
   Genes: WP_075149730.1

135. Phospholipase A1 (phosphatidylglycerol, n-C16:1) (periplasm)
   H2O + Phosphatidylglycerol (dihexadec-9-enoyl, n-C16:1) → 2-Acyl-sn-glycero-3-phosphoglycerol (n-C16:1) + H+ + Hexadecenoate (n-C16:1)  (periplasm)
   Genes: WP_075149031.1

136. Phospholipase A2 (phosphatidylglycerol, n-C16:1) (periplasm)
   H2O + Phosphatidylglycerol (dihexadec-9-enoyl, n-C16:1) → 1-Acyl-sn-glycero-3-phosphoglycerol (n-C16:1) + H+ + Hexadecenoate (n-C16:1)  (periplasm)
   Genes: WP_075149031.1

137. Lysophospholipase L1 (2-acylglycerophosphoglycerol, n-C16:1) (periplasm)
   1-Acyl-sn-glycero-3-phosphoglycerol (n-C16:1) + H2O → Glycerophosphoglycerol + H+ + Hexadecenoate (n-C16:1)  (periplasm)
   Genes: WP_075149730.1

138. Cardiolipin synthase (periplasmic, n-C18:0)
   2 Phosphatidylglycerol (dioctadecanoyl, n-C18:0) ⇌ Cardiolipin (tetraoctadecanoyl, n-C18:0) + Glycerol  (periplasm)
   Genes: WP_075147038.1

139. Cardiolipin hydrolase (periplasm, n-C18:0)
   Cardiolipin (tetraoctadecanoyl, n-C18:0) + H2O → H+ + 1,2-dioctadecanoyl-sn-glycerol 3-phosphate + Phosphatidylglycerol (dioctadecanoyl, n-C18:0)  (periplasm)

140. Phospholipase A1 (phosphatidate, n-C18:0) (periplasm), EC 3.1.1.32
   H2O + 1,2-dioctadecanoyl-sn-glycerol 3-phosphate → 2-octadecanoyl-sn-glycerol 3-phosphate + Octadecanoate (n-C18:0)  (periplasm)
   Genes: WP_075149031.1

141. Phospholipase A2 (phosphatidate, n-C18:0) (periplasm), EC 3.1.1.4
   H2O + 1,2-dioctadecanoyl-sn-glycerol 3-phosphate → 1-octadecanoyl-sn-glycerol 3-phosphate + H+ + Octadecanoate (n-C18:0)  (periplasm)
   Genes: WP_075149031.1

142. Lysophospholipase L1 (2-acylglycerophosphotidate, n-C18:0) (periplasm), EC 3.1.1.5
   1-octadecanoyl-sn-glycerol 3-phosphate + H2O → Glycerol 3-phosphate + H+ + Octadecanoate (n-C18:0)  (periplasm)
   Genes: WP_075149730.1

143. Phospholipase A1 (phosphatidylglycerol, n-C18:0) (periplasm)
   H2O + Phosphatidylglycerol (dioctadecanoyl, n-C18:0) → 2-Acyl-sn-glycero-3-phosphoglycerol (n-C18:0) + H+ + Octadecanoate (n-C18:0)  (periplasm)
   Genes: WP_075149031.1

144. Phospholipase A2 (phosphatidylglycerol, n-C18:0) (periplasm)
   H2O + Phosphatidylglycerol (dioctadecanoyl, n-C18:0) → 1-Acyl-sn-glycero-3-phosphoglycerol (n-C18:0) + H+ + Octadecanoate (n-C18:0)  (periplasm)
   Genes: WP_075149031.1

145. Lysophospholipase L1 (2-acylglycerophosphoglycerol, n-C18:0) (periplasm)
   1-Acyl-sn-glycero-3-phosphoglycerol (n-C18:0) + H2O → Glycerophosphoglycerol + H+ + Octadecanoate (n-C18:0)  (periplasm)
   Genes: WP_075149730.1

146. Cardiolipin synthase (periplasmic, n-C18:1)
   2 Phosphatidylglycerol (dioctadec-11-enoyl, n-C18:1) ⇌ Cardiolipin (tetraoctadec-11-enoyl, n-C18:1) + Glycerol  (periplasm)
   Genes: WP_075147038.1

147. Cardiolipin hydrolase (periplasm, n-C18:1)
   Cardiolipin (tetraoctadec-11-enoyl, n-C18:1) + H2O → H+ + 1,2-dioctadec-11-enoyl-sn-glycerol 3-phosphate + Phosphatidylglycerol (dioctadec-11-enoyl, n-C18:1)  (periplasm)

148. Phospholipase A1 (phosphatidate, n-C18:1) (periplasm)
   H2O + 1,2-dioctadec-11-enoyl-sn-glycerol 3-phosphate → 2-octadec-11-enoyl-sn-glycerol 3-phosphate + Octadecenoate (n-C18:1)  (periplasm)
   Genes: WP_075149031.1

149. Phospholipase A2 (phosphatidate, n-C18:1) (periplasm)
   H2O + 1,2-dioctadec-11-enoyl-sn-glycerol 3-phosphate → 1-octadec-11-enoyl-sn-glycerol 3-phosphate + H+ + Octadecenoate (n-C18:1)  (periplasm)
   Genes: WP_075149031.1

150. Lysophospholipase L1 (2-acylglycerophosphotidate, n-C18:1) (periplasm)
   1-octadec-11-enoyl-sn-glycerol 3-phosphate + H2O → Glycerol 3-phosphate + H+ + Octadecenoate (n-C18:1)  (periplasm)
   Genes: WP_075149730.1

151. Phospholipase A1 (phosphatidylglycerol, n-C18:1) (periplasm)
   H2O + Phosphatidylglycerol (dioctadec-11-enoyl, n-C18:1) → 2-Acyl-sn-glycero-3-phosphoglycerol (n-C18:1) + H+ + Octadecenoate (n-C18:1)  (periplasm)
   Genes: WP_075149031.1

152. Phospholipase A2 (phosphatidylglycerol, n-C18:1) (periplasm)
   H2O + Phosphatidylglycerol (dioctadec-11-enoyl, n-C18:1) → 1-Acyl-sn-glycero-3-phosphoglycerol (n-C18:1) + H+ + Octadecenoate (n-C18:1)  (periplasm)
   Genes: WP_075149031.1

153. Lysophospholipase L1 (2-acylglycerophosphoglycerol, n-C18:1) (periplasm)
   1-Acyl-sn-glycero-3-phosphoglycerol (n-C18:1) + H2O → Glycerophosphoglycerol + H+ + Octadecenoate (n-C18:1)  (periplasm)
   Genes: WP_075149730.1

154. Phosphatidylglycerol phosphate phosphatase (periplasm, n-C14:0)
   H2O + Phosphatidylglycerophosphate (ditetradecanoyl, n-C14:0) → Phosphatidylglycerol (ditetradecanoyl, n-C14:0) + Phosphate  (periplasm)
   Genes: WP_075147875.1 or WP_075149163.1

155. Phosphatidylglycerol phosphate phosphatase (periplasm, n-C14:1)
   H2O + Phosphatidylglycerophosphate (ditetradec-7-enoyl, n-C14:1) → Phosphatidylglycerol (ditetradec-7-enoyl, n-C14:1) + Phosphate  (periplasm)
   Genes: WP_075147875.1 or WP_075149163.1

156. Phosphatidylglycerol phosphate phosphatase (periplasm, n-C16:0), EC 3.1.3.27
   H2O + Phosphatidylglycerophosphate (dihexadecanoyl, n-C16:0) → Phosphatidylglycerol (dihexadecanoyl, n-C16:0) + Phosphate  (periplasm)
   Genes: WP_075147875.1 or WP_075149163.1

157. Phosphatidylglycerol phosphate phosphatase (periplasm, n-C16:1), EC 3.1.3.27
   H2O + Phosphatidylglycerophosphate (dihexadec-9-enoyl, n-C16:1) → Phosphatidylglycerol (dihexadec-9-enoyl, n-C16:1) + Phosphate  (periplasm)
   Genes: WP_075147875.1 or WP_075149163.1

158. Phosphatidylglycerol phosphate phosphatase (periplasm, n-C18:0), EC 3.1.3.27
   H2O + Phosphatidylglycerophosphate (dioctadecanoyl, n-C18:0) → Phosphatidylglycerol (dioctadecanoyl, n-C18:0) + Phosphate  (periplasm)
   Genes: WP_075147875.1 or WP_075149163.1

159. Phosphatidylglycerol phosphate phosphatase (periplasm, n-C18:1), EC 3.1.3.27
   H2O + Phosphatidylglycerophosphate (dioctadec-11-enoyl, n-C18:1) → Phosphatidylglycerol (dioctadec-11-enoyl, n-C18:1) + Phosphate  (periplasm)
   Genes: WP_075147875.1 or WP_075149163.1

160. Phospholipase A1 (phosphatidylethanolamine, n-C12:0) (periplasm)
   H2O + Phosphatidylethanolamine (didodecanoyl, n-C12:0) → 2-Acyl-sn-glycero-3-phosphoethanolamine (n-C12:0) + Dodecanoate (n-C12:0) + H+  (periplasm)
   Genes: WP_075149031.1

161. Phospholipase A1 (phosphatidylethanolamine, n-C14:0) (periplasm)
   H2O + Phosphatidylethanolamine (ditetradecanoyl, n-C14:0) → 2-Acyl-sn-glycero-3-phosphoethanolamine (n-C14:0) + H+ + Tetradecanoate (n-C14:0)  (periplasm)
   Genes: WP_075149031.1

162. Phospholipase A1 (phosphatidylethanolamine, n-C14:1) (periplasm)
   H2O + Phosphatidylethanolamine (ditetradec-7-enoyl, n-C14:1) → 2-Acyl-sn-glycero-3-phosphoethanolamine (n-C14:1) + H+ + Tetradecenoate (n-C14:1)  (periplasm)
   Genes: WP_075149031.1

163. Phospholipase A1 (phosphatidylethanolamine, n-C16:0) (periplasm), EC 3.1.1.32
   H2O + Phosphatidylethanolamine (dihexadecanoyl, n-C16:0) → 2-Acyl-sn-glycero-3-phosphoethanolamine (n-C16:0) + H+ + Hexadecanoate (n-C16:0)  (periplasm)
   Genes: WP_075149031.1

164. Phospholipase A1 (phosphatidylethanolamine, n-C16:1) (periplasm)
   H2O + Phosphatidylethanolamine (dihexadec-9enoyl, n-C16:1) → 2-Acyl-sn-glycero-3-phosphoethanolamine (n-C16:1) + H+ + Hexadecenoate (n-C16:1)  (periplasm)
   Genes: WP_075149031.1

165. Phospholipase A1 (phosphatidylethanolamine, n-C18:0) (periplasm), EC 3.1.1.32
   H2O + Phosphatidylethanolamine (dioctadecanoyl, n-C18:0) → 2-Acyl-sn-glycero-3-phosphoethanolamine (n-C18:0) + H+ + Octadecanoate (n-C18:0)  (periplasm)
   Genes: WP_075149031.1

166. Phospholipase A1 (phosphatidylethanolamine, n-C18:1) (periplasm)
   H2O + Phosphatidylethanolamine (dioctadec-11-enoyl, n-C18:1) → 2-Acyl-sn-glycero-3-phosphoethanolamine (n-C18:1) + H+ + Octadecenoate (n-C18:1)  (periplasm)
   Genes: WP_075149031.1

167. Phospholipase A2 (phosphatidylethanolamine, n-C12:0) (periplasm)
   H2O + Phosphatidylethanolamine (didodecanoyl, n-C12:0) → 1-Acyl-sn-glycero-3-phosphoethanolamine (n-C12:0) + Dodecanoate (n-C12:0) + H+  (periplasm)
   Genes: WP_075149031.1

168. Lysophospholipase L1 (2-acylglycerophosphoethanolamine, n-C12:0) (periplasm)
   1-Acyl-sn-glycero-3-phosphoethanolamine (n-C12:0) + H2O → Dodecanoate (n-C12:0) + Sn-Glycero-3-phosphoethanolamine + H+  (periplasm)
   Genes: WP_075149730.1

169. Phospholipase A2 (phosphatidylethanolamine, n-C14:0) (periplasm)
   H2O + Phosphatidylethanolamine (ditetradecanoyl, n-C14:0) → 1-Acyl-sn-glycero-3-phosphoethanolamine (n-C14:0) + H+ + Tetradecanoate (n-C14:0)  (periplasm)
   Genes: WP_075149031.1

170. Lysophospholipase L1 (2-acylglycerophosphoethanolamine, n-C14:0) (periplasm)
   1-Acyl-sn-glycero-3-phosphoethanolamine (n-C14:0) + H2O → Sn-Glycero-3-phosphoethanolamine + H+ + Tetradecanoate (n-C14:0)  (periplasm)
   Genes: WP_075149730.1

171. Phospholipase A2 (phosphatidylethanolamine, n-C14:1) (periplasm)
   H2O + Phosphatidylethanolamine (ditetradec-7-enoyl, n-C14:1) → 1-Acyl-sn-glycero-3-phosphoethanolamine (n-C14:1) + H+ + Tetradecenoate (n-C14:1)  (periplasm)
   Genes: WP_075149031.1

172. Lysophospholipase L1 (2-acylglycerophosphoethanolamine, n-C14:1) (periplasm)
   1-Acyl-sn-glycero-3-phosphoethanolamine (n-C14:1) + H2O → Sn-Glycero-3-phosphoethanolamine + H+ + Tetradecenoate (n-C14:1)  (periplasm)
   Genes: WP_075149730.1

173. Phospholipase A2 (phosphatidylethanolamine, n-C16:0) (periplasm)
   H2O + Phosphatidylethanolamine (dihexadecanoyl, n-C16:0) → 1-Acyl-sn-glycero-3-phosphoethanolamine (n-C16:0) + H+ + Hexadecanoate (n-C16:0)  (periplasm)
   Genes: WP_075149031.1

174. Lysophospholipase L1 (2-acylglycerophosphoethanolamine, n-C16:0) (periplasm)
   1-Acyl-sn-glycero-3-phosphoethanolamine (n-C16:0) + H2O → Sn-Glycero-3-phosphoethanolamine + H+ + Hexadecanoate (n-C16:0)  (periplasm)
   Genes: WP_075149730.1

175. Phospholipase A2 (phosphatidylethanolamine, n-C16:1) (periplasm)
   H2O + Phosphatidylethanolamine (dihexadec-9enoyl, n-C16:1) → 1-Acyl-sn-glycero-3-phosphoethanolamine (n-C16:1) + H+ + Hexadecenoate (n-C16:1)  (periplasm)
   Genes: WP_075149031.1

176. Lysophospholipase L1 (2-acylglycerophosphoethanolamine, n-C16:1) (periplasm)
   1-Acyl-sn-glycero-3-phosphoethanolamine (n-C16:1) + H2O → Sn-Glycero-3-phosphoethanolamine + H+ + Hexadecenoate (n-C16:1)  (periplasm)
   Genes: WP_075149730.1

177. Phospholipase A2 (phosphatidylethanolamine, n-C18:0) (periplasm)
   H2O + Phosphatidylethanolamine (dioctadecanoyl, n-C18:0) → 1-Acyl-sn-glycero-3-phosphoethanolamine (n-C18:0) + H+ + Octadecanoate (n-C18:0)  (periplasm)
   Genes: WP_075149031.1

178. Lysophospholipase L1 (2-acylglycerophosphoethanolamine, n-C18:0) (periplasm)
   1-Acyl-sn-glycero-3-phosphoethanolamine (n-C18:0) + H2O → Sn-Glycero-3-phosphoethanolamine + H+ + Octadecanoate (n-C18:0)  (periplasm)
   Genes: WP_075149730.1

179. Phospholipase A2 (phosphatidylethanolamine, n-C18:1) (periplasm)
   H2O + Phosphatidylethanolamine (dioctadec-11-enoyl, n-C18:1) → 1-Acyl-sn-glycero-3-phosphoethanolamine (n-C18:1) + H+ + Octadecenoate (n-C18:1)  (periplasm)
   Genes: WP_075149031.1

180. Lysophospholipase L1 (2-acylglycerophosphoethanolamine, n-C18:1) (periplasm)
   1-Acyl-sn-glycero-3-phosphoethanolamine (n-C18:1) + H2O → Sn-Glycero-3-phosphoethanolamine + H+ + Octadecenoate (n-C18:1)  (periplasm)
   Genes: WP_075149730.1

181. Sulfite reductase
   5 H+ + 3 NADH + Sulfite → 3 H2O + Hydrogen sulfide + 3 NAD+  (cytosol)